Organism: Ammonifex degensii KC4. Proteins placed by automatic annotation (unreviewed entries).

Other members. Genes: Adeg_1580 (C9R8P6)

Pathway: dTDP-L-rhamnose biosynthesis (carbohydrate biosynthesis) in Ammonifex degensii KC4.
